Tetrahydrofolate biosynthesis in Pseudonaja textilis

Class: Cofactor biosynthesis. Proteins placed by automatic annotation (unreviewed entries).

Sub-pathway: 5,6,7,8-tetrahydrofolate from 7,8-dihydrofolate
Step 1 of 1: dihydrofolate reductase (EC 1.5.1.3). Genes: DHFR (A0A670XWX4)
  (6S)-5,6,7,8-tetrahydrofolate + NADP(+) = 7,8-dihydrofolate + NADPH + H(+) [RHEA:15009]
